Organism: Candidatus Nitrospira nitrificans. Proteins placed by automatic annotation (unreviewed entries).

Member: molybdopterin molybdotransferase (EC 2.10.1.1). Genes: moeA (COMA2_10368, A0A0S4L334)
  adenylyl-molybdopterin + molybdate = Mo-molybdopterin + AMP + H(+) [RHEA:35047]
Member: GTP 3',8-cyclase (EC 4.1.99.22). Genes: moaA (COMA2_40120, A0A0S4LL20)
  GTP + AH2 + S-adenosyl-L-methionine = (8S)-3',8-cyclo-7,8-dihydroguanosine 5'-triphosphate + 5'-deoxyadenosine + L-methionine + A + H(+) [RHEA:49576]
Member: cyclic pyranopterin monophosphate synthase (EC 4.6.1.17). Genes: moaC (COMA2_40118, A0A0S4LMJ4)
  (8S)-3',8-cyclo-7,8-dihydroguanosine 5'-triphosphate = cyclic pyranopterin phosphate + diphosphate [RHEA:49580]
Other members. Genes: moaB (COMA2_180081, A0A0S4LFK8)

Pathway: molybdopterin biosynthesis (cofactor biosynthesis) in Candidatus Nitrospira nitrificans.
